Organism: Utricularia gibba
Source: MapMan bin assignment (PLAZA 5.0)

Genes assigned to this bin (1):
- unitig_27.g24998

MapMan bin: RNA processing > RNA surveillance > exosome complex > EXO9 core complex > component RRP45
Identifier: 16.4.1.1.5
Parent bin: RNA processing > RNA surveillance > exosome complex > EXO9 core complex
